Flavonoid, isoflavonoid, and polyphenol metabolism in Rhodococcus equi 103S
Subsystem of AGORA2 Rhodococcus equi 103S, a genome-scale metabolic model of Rhodococcus equi 103S, version 2.01. It holds 27 reactions and 33 genes.

1. S-Adenosyl-L-methionine:zymosterol C-methyltransferase (AMZMT)
   S-Adenosyl-L-methionine + zymosterol <-> S-Adenosyl-L-homocysteine + Fecosterol + H+  (cytosol)
   Genes: REQ_RS05420 or WP_049799418.1

2. S-Adenosyl-L-methionine: Cycloartenol Methyltransferase (CARTNLMT)
   S-Adenosyl-L-methionine + Cycloartenol <-> 24-Methylenecycloartanol + S-Adenosyl-L-homocysteine + H+  (cytosol)
   Genes: WP_049799418.1 or REQ_RS05420

3. S-adenosyl-L-methionine:16-methoxy-2,3-dihydro-3-hydroxytabersonine N-methyltransferase (MDHHTMT)
   16-Methoxy-2,3-dihydro-3-hydroxytabersonine + S-Adenosyl-L-methionine <-> S-Adenosyl-L-homocysteine + Deacetoxyvindoline + H+  (cytosol)
   Genes: REQ_RS14035 or WP_013416422.1

4. S-Adenosyl-L-methionine:5,7,4-trihydroxyflavone 4-O-methyltransferase (SMTHFMT)
   S-Adenosyl-L-methionine + Apigenin <-> Acacetin + S-Adenosyl-L-homocysteine + H+  (cytosol)
   Genes: REQ_RS01890 or WP_005516080.1

5. Deoxylimonate A-ring-lactonohydrolase (DOLH)
   Deoxylimonate + H2O <-> Deoxylimononic acid D-ring-lactone + H+  (cytosol)
   Genes: WP_005512941.1 or REQ_RS09150 or WP_005512283.1

6. Gamma-Coniceine reductase (GCNCNR)
   gamma-Coniceine + NADPH <-> Coniine + NADP+  (cytosol)
   Genes: WP_013415379.1

7. hydroxycinnamoyl-CoA:anthocyanidin 3,5-diglucoside 5-O-glucoside-6-O-hydroxycinnamoyltransferase (HCCOAHCLT)
   Caffeoyl-CoA + Pelargonidin 3,5-di-beta-D-glucoside <-> CoA + H+ + Pelargonidin 3-glucoside 5-caffeoylglucoside  (cytosol)
   Genes: REQ_RS06140

8. hydroxycinnamoyl-CoA:anthocyanidin 3,5-diglucoside 5-O-glucoside-6-O-hydroxycinnamoyltransferase (HCCOAHCMLT)
   Caffeoyl-CoA + Delphinidin 3,5-diglucoside <-> CoA + Delphinidin 3-glucoside 5-caffoyl-glucoside + H+  (cytosol)
   Genes: REQ_RS06140

9. hydroxycinnamoyl-CoA:anthocyanidin 3,5-diglucoside 5-O-glucoside-6-O-hydroxycinnamoyltransferase (HCCOAHCT)
   4-coumaroyl-CoA(4-) + Pelargonidin 3,5-di-beta-D-glucoside <-> Pelargonidin 3-O-beta-D-glucoside 5-O-(6-coumaroyl-beta-D-glucoside) + CoA  (cytosol)
   Genes: REQ_RS06140

10. hydroxycinnamoyl-CoA:anthocyanidin 3,5-diglucoside 5-O-glucoside-6-O-hydroxycinnamoyltransferase (HCLCOAHCT)
   4-coumaroyl-CoA(4-) + Delphinidin 3,5-diglucoside <-> Delphinidin 3-O-beta-D-glucoside 5-O-(6-coumaroyl-beta-D-glucoside) + CoA  (cytosol)
   Genes: REQ_RS06140

11. hydroxycinnamoyl-CoA:anthocyanidin 3,5-diglucoside 5-O-glucoside-6-O-hydroxycinnamoyltransferase (HCMLCOAHCLT)
   Caffeoyl-CoA + Cyanin <-> Cyanidin 3-glucoside 5-caffeoylglucoside + CoA + H+  (cytosol)
   Genes: REQ_RS06140

12. hydroxycinnamoyl-CoA:anthocyanidin 3,5-diglucoside 5-O-glucoside-6-O-hydroxycinnamoyltransferase (HCMLCOAHCT)
   4-coumaroyl-CoA(4-) + Cyanin <-> Cyanidin 3-O-beta-D-glucoside 5-O-(6-coumaroyl-beta-D-glucoside) + CoA  (cytosol)
   Genes: REQ_RS06140

13. 2-hydroxy-2,3-dihydrodaidzein:NADP+ 2-oxidoreductase (HDHOR)
   2-Hydroxydihydrodaidzein + NADP+ <-> 2-Hydroxydaidzein + H+ + NADPH  (cytosol)
   Genes: WP_013416036.1

14. (R)-limonene,NADPH: oxygen oxidoreductase (6-hydroxylating) (LOOR)
   H+ + (+)-Limonene + NADPH + O2 -> H2O + NADP+ + (4S,6R)-trans-Carveol  (cytosol)
   Genes: WP_013416045.1

15. liquiritigenin,NADPH:oxygen oxidoreductase (licodione-forming) (LOR)
   7,4-Dihydroxyflavanone + H+ + NADPH + O2 -> H2O + Licodione + NADP+  (cytosol)
   Genes: REQ_RS12870

16. Malonyl-CoA:anthranilate N-malonyltransferase (MCOAMT)
   anthranilate + Malonyl-CoA <-> CoA + N-Malonylanthranilate  (cytosol)
   Genes: REQ_RS06980 or WP_041674042.1

17. 4-Methylcatechol:oxygen 1,2-oxidoreductase(decyclizing) (MCOOR)
   4-Methylcatechol + O2 <-> 3-Methyl-cis,cis-muconate + 2 H+  (cytosol)
   Genes: REQ_RS01825 or WP_013414638.1

18. (R)-mandelate:NAD+ 2-oxidoreductase (MNDLTOR)
   NAD+ + (R)-Mandelate <-> Benzoylformate + H+ + NADH  (cytosol)
   Genes: WP_005515987.1 or REQ_RS02160

19. RCH2NH2:oxygen oxidoreductase(deaminating)(flavin-containing) (OOR)
   H2O + H+ + O2 + RCH2NH2 -> Aldehyde + Hydrogen peroxide + Ammonium  (cytosol)
   Genes: WP_041674529.1 or WP_013415659.1

20. quinolin-2-ol, NADH:oxygen oxidoreductase (5,6-hydroxylating) (QNLOR)
   2-Quinolinol + H+ + NADH + O2 -> 2,5,6-Trihydroxy-5,6-dihydroquinoline + NAD+  (cytosol)
   Genes: WP_005516964.1 or WP_013417523.1

21. quercetin:oxygen 2,3-oxidoreductase (decyclizing) (QRCTNOR)
   O2 + Quercetin <-> 2-Protocatechoylphloroglucinolcarboxylate + carbon monoxide  (cytosol)
   Genes: WP_013417333.1

22. (R)-(+)-Citronellal:NAD+ Oxidoreductase (RCTRNLOR)
   H2O + NAD+ + (R)-(+)-Citronellal <-> Citronellate + 2 H+ + NADH  (cytosol)
   Genes: WP_005515987.1 or REQ_RS02160

23. (S)-(-)-Citronellal:NAD+ Oxidoreductase (SCTRNLOR)
   H2O + NAD+ + (S)-3,7-Dimethyloct-6-enal <-> Citronellate + 2 H+ + NADH  (cytosol)
   Genes: REQ_RS02160 or WP_005515987.1

24. thiomorpholine-3-carboxylate:NADP+ 5,6-oxidoreductase (TMCOR)
   NADP+ + Thiomorpholine 3-carboxylate <-> 3,4-Dehydrothiomorpholine-3-carboxylate + H+ + NADPH  (cytosol)
   Genes: WP_013415274.1 or REQ_RS06245 or WP_013416886.1 or WP_005518943.1

25. thiomorpholine-3-carboxylate:NAD+ 5,6-oxidoreductase (TMRPNCOR)
   NAD+ + Thiomorpholine 3-carboxylate <-> 3,4-Dehydrothiomorpholine-3-carboxylate + H+ + NADH  (cytosol)
   Genes: REQ_RS06245 or WP_013416886.1 or WP_005518943.1 or WP_013415274.1

26. violaxanthin-neoxanthin isomerase (epoxide-opening) (VXNTHNNI)
   Violaxanthin <-> Neoxanthin  (cytosol)
   Genes: WP_013415997.1 or WP_013414492.1 or REQ_RS18575 or REQ_RS06675

27. violaxanthin-neoxanthin isomerase (epoxide-opening) (VXTHNNXI)
   9-cis-Neoxanthin <-> 9-cis-Violaxanthin  (cytosol)
   Genes: WP_013414492.1 or WP_013415997.1 or REQ_RS18575 or REQ_RS06675